Organism: Cicer arietinum ICC4958
Source: Carietinum_icc4958Cyc enzyme list, placed on PMN pathways by enzyme name (computationally predicted pathway/genome database)

Reactions in order:
1. phosphoenolpyruvate + D-erythrose 4-phosphate + H2O => 3-deoxy-D-arabino-heptulosonate 7-phosphate + phosphate (EC 2.5.1.54)
   enzyme: 3-deoxy-7-phosphoheptulonate synthase, encoded by Ca_14010, Ca_02561
2. 3-deoxy-D-arabino-heptulosonate 7-phosphate => 3-dehydroquinate + phosphate (EC 4.2.3.4)
   enzyme: 3-dehydroquinate synthase, encoded by Ca_23353

Genes (3): Ca_14010, Ca_02561, Ca_23353

Pathway name: 3-dehydroquinate biosynthesis I

Identifier: PWY-6164
Pathway class: 3-Dehydroquinate Biosynthesis
Part of: chorismate biosynthesis I
Linked pathways: D-erythrose 4-phosphate -> pentose phosphate pathway (non-oxidative branch); 3-dehydroquinate -> chorismate biosynthesis from 3-dehydroquinate; phosphoenolpyruvate -> Glycolysis
Evidence in the reference record: experimental

Summary (from the reference record of this pathway):
Chorismate is an intermediate in the synthesis of three amino acids: L-phenylalanine, L-tyrosine and L-tryptophan. In addition it is a precursor of folic acid, ubiquinone, menaquinone, and enterochelin [PMID 4200844]. Chorismate is synthesized from 3-dehydroquinate, which can be synthesized in different pathways in different organisms. In this pathway, which describes 3-dehydroquinate biosynthesis in bacteria, it is synthesized from the common central metabolism intermediate D-erythrose 4-phosphate in two steps. The pathway describes the first part of the shikimate pathway (see chorismate biosynthesis I), and is found in prokaryotes (mostly bacteria) and several eukaryotes, including ascomycete fungi, apicomplexans, plants and algae [PMID 16963634]. In Escherichia coli, the first reaction in the pathway is catalyzed by three separate enzymes, each of which is subject to feedback inhibition by one of the three amino acids that are synthesized from chorismate - L-phenylalanine, L-tyrosine and L-tryptophan. The enzyme subject to regulation by tryptophan (encoded by aroH) cannot be inhibited more than 60 percent, ensuring that sufficient enzymatic activity is present to permit synthesis of the other four metabolites synthesized from chorismate even in the presence of all three amino acids.
